Organism: Lonicera japonica
Source: MapMan bin assignment (PLAZA 5.0)

Genes assigned to this bin (2):
- Lju41A43T27
- Lj7A601T103

MapMan bin: RNA biosynthesis > RNA polymerase II-dependent transcription > transcription co-activation > SAGA complex > HAT histone acetyltransferase module > component SGF29
Identifier: 15.3.4.3.1.4
Parent bin: RNA biosynthesis > RNA polymerase II-dependent transcription > transcription co-activation > SAGA complex > HAT histone acetyltransferase module
